# Secondary metabolism > phenolics > flavonoid biosynthesis > polyketide/acetate pathway > enoyl-CoA hydratase (ECH)

Organism: Acer truncatum
Source: MapMan bin assignment (PLAZA 5.0)

Genes assigned to this bin (1):
- Atru.chr6.2054

Identifier: 9.2.2.1.1
Parent bin: Secondary metabolism > phenolics > flavonoid biosynthesis > polyketide/acetate pathway
